Organism: Tsukamurella pulmonis. Proteins placed by automatic annotation (unreviewed entries).

Sub-pathway: D-glyceraldehyde 3-phosphate and acetaldehyde from 2-deoxy-alpha-D-ribose 1-phosphate
Step 2 of 2: deoxyribose-phosphate aldolase (EC 4.1.2.4). Genes: deoC (SAMN04489765_0941, A0A1H1BZL2)
  2-deoxy-D-ribose 5-phosphate = D-glyceraldehyde 3-phosphate + acetaldehyde [RHEA:12821]

Pathway: 2-deoxy-D-ribose 1-phosphate degradation (carbohydrate degradation) in Tsukamurella pulmonis.
